Organism: Oryza sativa Japonica Group
Source: MapMan bin assignment (MapMan store resource 541)

Genes assigned to this bin (1):
- LOC4334995 (3'-5' exonuclease)

MapMan bin: DNA damage response > nonhomologous end-joining (NHEJ) repair > KU-helicase-associated DNA exonuclease (WEX)
Identifier: 14.4.2
Parent bin: DNA damage response > nonhomologous end-joining (NHEJ) repair
